# Cytoskeleton organisation > microfilament network > actin polymerisation > Arp2/3 actin polymerization initiation complex > component ArpC5

Organism: Cenchrus purpureus
Source: MapMan bin assignment (PLAZA 5.0)

Genes assigned to this bin (3):
- GWHGAORA001587
- GWHGAORA007694
- GWHGAORA048137

Identifier: 20.2.2.1.7
Parent bin: Cytoskeleton organisation > microfilament network > actin polymerisation > Arp2/3 actin polymerization initiation complex
